Lipoprotein biosynthesis (diacylglyceryl transfer) in Catalinimonas alkaloidigena

Class: Protein modification. Proteins placed by automatic annotation (unreviewed entries).

Member: phosphatidylglycerol--prolipoprotein diacylglyceryl transferase (EC 2.5.1.145). Genes: lgt (SAMN05421823_103514, A0A1G9EL82)
  L-cysteinyl-[prolipoprotein] + a 1,2-diacyl-sn-glycero-3-phospho-(1'-sn-glycerol) = an S-1,2-diacyl-sn-glyceryl-L-cysteinyl-[prolipoprotein] + sn-glycerol 1-phosphate + H(+) [RHEA:56712]
